Organism: Ramlibacter tataouinensis. Proteins placed by automatic annotation (unreviewed entries).

Sub-pathway: spermidine from putrescine
Step 1 of 1: spermidine synthase (EC 2.5.1.16). Genes: speE (UC35_10075, A0A127JTA3)
  S-adenosyl 3-(methylsulfanyl)propylamine + putrescine = S-methyl-5'-thioadenosine + spermidine + H(+) [RHEA:12721]

Pathway: spermidine biosynthesis (amine and polyamine biosynthesis) in Ramlibacter tataouinensis.
